# Porphyrin metabolism - Phytobacter diazotrophicus
KEGG pathway pdz00860
Organism: Phytobacter diazotrophicus (Prokaryotes > Bacteria > Enterobacteria > Phytobacter)
Genes are placed on KEGG's reference pathway by orthology. The organism may not use every step.
Class: Metabolism > Metabolism of cofactors and vitamins

Porphyrins are a group of chemical compounds with the backbone ring structure consisting of four linked pyrrole units. Metal complexes of porphyrins, as well as those of corrinoids with the one-carbon shorter ring structure, play important biological roles. They include iron-containing heme, magnesium-containing chlorophyll, nickel-containing coenzyme F430 and cobalt-containing cobamide (such as vitamin B12 coenzyme) as shown in this map.

## Heme biosynthesis, plants and bacteria, glutamate => heme (module M00121, complete in this genome)
1) L-Glutamate => L-Glutamyl-tRNA(Glu). tRNA(Glu) + L-Glutamate + ATP <=> L-Glutamyl-tRNA(Glu) + Diphosphate + AMP (R05578, EC 6.1.1.17). Catalysed by glutamyl-tRNA synthetase: gltX (HHA33_09360).
2) L-Glutamyl-tRNA(Glu) => (S)-4-Amino-5-oxopentanoate. L-Glutamyl-tRNA(Glu) + NADPH + H+ <=> (S)-4-Amino-5-oxopentanoate + tRNA(Glu) + NADP+ (R04109, EC 1.2.1.70). Catalysed by glutamyl-tRNA reductase: hemA (HHA33_16445).
3) (S)-4-Amino-5-oxopentanoate => 5-Aminolevulinate. 5-Aminolevulinate <=> (S)-4-Amino-5-oxopentanoate (R02272, EC 5.4.3.8). Catalysed by glutamate-1-semialdehyde 2,1-aminomutase: hemL (HHA33_23530).
4) 5-Aminolevulinate => Porphobilinogen. 2 5-Aminolevulinate <=> Porphobilinogen + 2 H2O (R00036, EC 4.2.1.24). Catalysed by porphobilinogen synthase: hemB (HHA33_22525).
5) Porphobilinogen => Hydroxymethylbilane. 4 Porphobilinogen + H2O <=> Hydroxymethylbilane + 4 Ammonia (R00084, EC 2.5.1.61). Catalysed by hydroxymethylbilane synthase: hemC (HHA33_01165).
6) Hydroxymethylbilane => Uroporphyrinogen III. Hydroxymethylbilane <=> Uroporphyrinogen III + H2O (R03165, EC 4.2.1.75). Catalysed by uroporphyrinogen-III synthase: hemD (HHA33_01170).
7) Uroporphyrinogen III => Coproporphyrinogen III. Uroporphyrinogen III <=> Coproporphyrinogen III + 4 CO2 (R03197, EC 4.1.1.37). Catalysed by uroporphyrinogen decarboxylase: hemE (HHA33_00755).
8) Coproporphyrinogen III => Protoporphyrinogen IX. Coproporphyrinogen III + Oxygen <=> Protoporphyrinogen IX + 2 CO2 + 2 H2O (R03220, EC 1.3.3.3). Catalysed by coproporphyrinogen III oxidase: hemF (HHA33_09215). Alternatively: Coproporphyrinogen III + 2 S-Adenosyl-L-methionine <=> Protoporphyrinogen IX + 2 CO2 + 2 L-Methionine + 2 5'-Deoxyadenosine (R06895, EC 1.3.98.3). Catalysed by oxygen-independent coproporphyrinogen III oxidase: hemN (HHA33_01965).
9) Protoporphyrinogen IX => Protoporphyrin. Protoporphyrinogen IX + 3 Quinone <=> Protoporphyrin + 3 Hydroquinone (R09489, EC 1.3.5.3). Catalysed by menaquinone-dependent protoporphyrinogen oxidase: hemG (HHA33_00935). Alternatively: Protoporphyrinogen IX + 3 Acceptor <=> Protoporphyrin + 3 Reduced acceptor (R12605, EC 1.3.99.-). Catalysed by protoporphyrinogen IX oxidase: HHA33_13245.
10) Protoporphyrin => Heme. Protoporphyrin + Fe2+ <=> Heme + 2 H+ (R00310, EC 4.98.1.1). Catalysed by protoporphyrin/coproporphyrin ferrochelatase: hemH (HHA33_21825).

## Cobalamin biosynthesis, cobyrinate a,c-diamide => cobalamin (module M00122, complete in this genome)
1) Cob(II)yrinate a,c diamide => Adenosyl cobyrinate a,c diamide. 2 ATP + 2 Cob(II)yrinate a,c diamide + [Reduced NADPH---hemoprotein reductase] <=> 2 Triphosphate + 2 Adenosyl cobyrinate a,c diamide + [Oxidized NADPH---hemoprotein reductase] (R12184, EC 2.5.1.17). Catalysed by cob(I)alamin adenosyltransferase: cobO (HHA33_14325).
2) Adenosyl cobyrinate a,c diamide => Adenosyl cobyrinate hexaamide. Adenosyl cobyrinate a,c diamide + 4 L-Glutamine + 4 ATP + 4 H2O <=> Adenosyl cobyrinate hexaamide + 4 L-Glutamate + 4 Orthophosphate + 4 ADP (R05225, EC 6.3.5.10). Catalysed by adenosylcobyric acid synthase: HHA33_11370.
3) Adenosyl cobyrinate hexaamide => Adenosyl cobinamide. ATP + Adenosyl cobyrinate hexaamide + (R)-1-Aminopropan-2-ol <=> ADP + Orthophosphate + Adenosyl cobinamide (R07302, EC 6.3.1.10). Catalysed by adenosylcobinamide-phosphate synthase: HHA33_11295.
4) Adenosyl cobinamide => Adenosyl cobinamide phosphate. Adenosyl cobinamide + ATP <=> Adenosyl cobinamide phosphate + ADP (R05221, EC 2.7.1.156). Catalysed by adenosylcobinamide kinase / adenosylcobinamide-phosphate guanylyltransferase: cobU (HHA33_11375). Alternatively: Adenosyl cobinamide + GTP <=> Adenosyl cobinamide phosphate + GDP (R06558, EC 2.7.1.156). Catalysed by adenosylcobinamide kinase / adenosylcobinamide-phosphate guanylyltransferase: cobU.
Alternative to steps 3-4: Adenosyl cobyrinate hexaamide => Adenosyl cobinamide phosphate. Adenosyl cobyrinate hexaamide + D-1-Aminopropan-2-ol O-phosphate + ATP <=> Adenosyl cobinamide phosphate + ADP + Orthophosphate (R06529, EC 6.3.1.10). Catalysed by adenosylcobinamide-phosphate synthase: HHA33_11295.
5) Adenosyl cobinamide phosphate => Adenosine-GDP-cobinamide. Adenosyl cobinamide phosphate + GTP <=> Adenosine-GDP-cobinamide + Diphosphate (R05222, EC 2.7.7.62). Catalysed by adenosylcobinamide kinase / adenosylcobinamide-phosphate guanylyltransferase: cobU.
6) New starting compound: Dimethylbenzimidazole => N1-(5-Phospho-alpha-D-ribosyl)-5,6-dimethylbenzimidazole. Nicotinate D-ribonucleotide + Dimethylbenzimidazole <=> Nicotinate + N1-(5-Phospho-alpha-D-ribosyl)-5,6-dimethylbenzimidazole + H+ (R04148, EC 2.4.2.21). Catalysed by nicotinate-nucleotide--dimethylbenzimidazole phosphoribosyltransferase: cobT (HHA33_11385).
7) N1-(5-Phospho-alpha-D-ribosyl)-5,6-dimethylbenzimidazole => alpha-Ribazole. N1-(5-Phospho-alpha-D-ribosyl)-5,6-dimethylbenzimidazole + H2O <=> alpha-Ribazole + Orthophosphate (R04594, EC 3.1.3.73). Catalysed by alpha-ribazole phosphatase: HHA33_20445.
8) Adenosine-GDP-cobinamide + alpha-Ribazole => Cobamide coenzyme. Cobamide coenzyme + GMP <=> Adenosine-GDP-cobinamide + alpha-Ribazole (R05223, EC 2.7.8.26). Catalysed by adenosylcobinamide-GDP ribazoletransferase: cobS (HHA33_11380).

## Siroheme biosynthesis, glutamyl-tRNA => siroheme (module M00846, complete in this genome)
1) L-Glutamyl-tRNA(Glu) => (S)-4-Amino-5-oxopentanoate. Reaction R04109 (hemA), as in step 2 of module M00121.
2) (S)-4-Amino-5-oxopentanoate => 5-Aminolevulinate. Reaction R02272 (hemL), as in step 3 of module M00121.
3) 5-Aminolevulinate => Porphobilinogen. Reaction R00036 (hemB), as in step 4 of module M00121.
4) Porphobilinogen => Hydroxymethylbilane. Reaction R00084 (hemC), as in step 5 of module M00121.
5) Hydroxymethylbilane => Uroporphyrinogen III. Reaction R03165 (hemD), as in step 6 of module M00121.
6) Uroporphyrinogen III => Precorrin 2. 2 S-Adenosyl-L-methionine + Uroporphyrinogen III <=> 2 S-Adenosyl-L-homocysteine + Precorrin 2 (R03194, EC 2.1.1.107). Catalysed by uroporphyrin-III C-methyltransferase / precorrin-2 dehydrogenase / sirohydrochlorin ferrochelatase: cobA (HHA33_04290), cobA (HHA33_07415); uroporphyrin-III C-methyltransferase: cobA (HHA33_11175); uroporphyrin-III C-methyltransferase: hemX (HHA33_01175).
7) Precorrin 2 => Sirohydrochlorin. Precorrin 2 + NAD+ <=> Sirohydrochlorin + NADH + H+ (R03947, EC 1.3.1.76). Catalysed by uroporphyrin-III C-methyltransferase / precorrin-2 dehydrogenase / sirohydrochlorin ferrochelatase: cobA.
8) Sirohydrochlorin => Siroheme. Siroheme + 2 H+ <=> Fe2+ + Sirohydrochlorin (R02864, EC 4.99.1.4). Catalysed by uroporphyrin-III C-methyltransferase / precorrin-2 dehydrogenase / sirohydrochlorin ferrochelatase: cobA.

## Cobalamin biosynthesis, anaerobic, uroporphyrinogen III => sirohydrochlorin => cobyrinate a,c-diamide (module M00924, partly present)
1) Uroporphyrinogen III => Precorrin 2. Reaction R03194 (cobA, hemX), as in step 6 of module M00846.
2) Precorrin 2 => Sirohydrochlorin. Reaction R03947 (cobA), as in step 7 of module M00846.
3) Sirohydrochlorin => Cobalt-sirohydrochlorin. Sirohydrochlorin + Cobalt ion <=> Cobalt-sirohydrochlorin + 2 H+ (R05807, EC 4.99.1.3). Catalysed by sirohydrochlorin cobaltochelatase: HHA33_11340.
4) Cobalt-sirohydrochlorin => Cobalt-factor III. Cobalt-sirohydrochlorin + S-Adenosyl-L-methionine <=> Cobalt-factor III + S-Adenosyl-L-homocysteine (R05808, EC 2.1.1.151). Catalysed by precorrin-2/cobalt-factor-2 C20-methyltransferase: HHA33_11345.
5) Cobalt-factor III => Cobalt-precorrin 4. S-Adenosyl-L-methionine + Cobalt-factor III + Reduced acceptor <=> S-Adenosyl-L-homocysteine + Cobalt-precorrin 4 + Acceptor (R11580, EC 2.1.1.272). Catalysed by precorrin-3B C17-methyltransferase / cobalt-factor III methyltransferase: HHA33_11330.
6) Cobalt-precorrin 4 => Cobalt-precorrin 5A. Cobalt-precorrin 4 + S-Adenosyl-L-methionine <=> Cobalt-precorrin 5A + S-Adenosyl-L-homocysteine (R05810, EC 2.1.1.271). Catalysed by precorrin-4/cobalt-precorrin-4 C11-methyltransferase: HHA33_11320.
7) Cobalt-precorrin 5A => Cobalt-precorrin 5B. Cobalt-precorrin 5A + H2O <=> Cobalt-precorrin 5B + Acetaldehyde (R07772, EC 3.7.1.12). Catalysed by cobalt-precorrin 5A hydrolase: cbiG (HHA33_11325).
8) Cobalt-precorrin 5B => Cobalt-precorrin 6. Cobalt-precorrin 5B + S-Adenosyl-L-methionine <=> Cobalt-precorrin 6 + S-Adenosyl-L-homocysteine (R07773, EC 2.1.1.195). Catalysed by cobalt-precorrin-5B (C1)-methyltransferase: HHA33_11305.
9) Cobalt-precorrin 6 => Cobalt-dihydro-precorrin 6. Cobalt-precorrin 6 + NADH + H+ <=> Cobalt-dihydro-precorrin 6 + NAD+ (R05812, EC 1.3.1.106). Catalysed by precorrin-6A/cobalt-precorrin-6A reductase: HHA33_11335.
10) Cobalt-dihydro-precorrin 6 => Cobalt-precorrin 7. Cobalt-dihydro-precorrin 6 + S-Adenosyl-L-methionine <=> Cobalt-precorrin 7 + S-Adenosyl-L-homocysteine + CO2 (R07774, EC 2.1.1.196). Catalysed by cobalt-precorrin-6B (C15)-methyltransferase: HHA33_11315.
11) Cobalt-precorrin 7 => Cobalt-precorrin 8. Cobalt-precorrin 7 + S-Adenosyl-L-methionine <=> Cobalt-precorrin 8 + S-Adenosyl-L-homocysteine (R07775, EC 2.1.1.289). Catalysed by cobalt-precorrin-7 (C5)-methyltransferase: HHA33_11310.
12) Cobalt-precorrin 8 <=> Cobyrinate (R05814, EC 5.4.99.60). Catalysed by precorrin-8X/cobalt-precorrin-8 methylmutase: HHA33_11300.
13) Cobyrinate => Cob(II)yrinate a,c diamide. Cobyrinate + 2 L-Glutamine + 2 ATP + 2 H2O <=> Cob(II)yrinate a,c diamide + 2 L-Glutamate + 2 ADP + 2 Orthophosphate (R05815, EC 6.3.5.11). Catalysed by cobyrinic acid a,c-diamide synthase: HHA33_11290.

## Cobalamin biosynthesis, aerobic, uroporphyrinogen III => precorrin 2 => cobyrinate a,c-diamide (module M00925, partly present)
1) Uroporphyrinogen III => Precorrin 2. Reaction R03194 (cobA, hemX), as in step 6 of module M00846.
2) Precorrin 2 => Precorrin 3A. S-Adenosyl-L-methionine + Precorrin 2 <=> S-Adenosyl-L-homocysteine + Precorrin 3A + H+ (R03948, EC 2.1.1.130). Catalysed by precorrin-2/cobalt-factor-2 C20-methyltransferase: HHA33_11345.
3) Precorrin 3A => Precorrin 3B. Reaction R05217. No gene is listed for this step.
4) Precorrin 3B => Precorrin 4. S-Adenosyl-L-methionine + Precorrin 3B <=> S-Adenosyl-L-homocysteine + Precorrin 4 (R05180, EC 2.1.1.131). Catalysed by precorrin-3B C17-methyltransferase / cobalt-factor III methyltransferase: HHA33_11330.
5) Precorrin 4 => Precorrin 5. S-Adenosyl-L-methionine + Precorrin 4 <=> S-Adenosyl-L-homocysteine + Precorrin 5 (R05181, EC 2.1.1.133). Catalysed by precorrin-4/cobalt-precorrin-4 C11-methyltransferase: HHA33_11320.
6) Precorrin 5 => Precorrin 6X. Reaction R05219. No gene is listed for this step.
7) Precorrin 6X => Precorrin 6Y. Precorrin 6Y + NADP+ <=> Precorrin 6X + NADPH + H+ (R05150, EC 1.3.1.54). Catalysed by precorrin-6A/cobalt-precorrin-6A reductase: HHA33_11335.
8) Precorrin 6Y => Precorrin 8X. Reaction R05149. No gene is listed for this step.
9) Precorrin 8X <=> Hydrogenobyrinate (R05177, EC 5.4.99.61). Catalysed by precorrin-8X/cobalt-precorrin-8 methylmutase: HHA33_11300.
10) Hydrogenobyrinate => Hydrogenobyrinate a,c diamide. Hydrogenobyrinate + 2 L-Glutamine + 2 ATP + 2 H2O <=> Hydrogenobyrinate a,c diamide + 2 Orthophosphate + 2 L-Glutamate + 2 ADP (R05224, EC 6.3.5.9). Catalysed by cobyrinic acid a,c-diamide synthase: HHA33_11290.
11) Hydrogenobyrinate a,c diamide => Cob(II)yrinate a,c diamide. Reaction R05227. No gene is listed for this step.

## Further reactions
Coproporphyrin III => Fe-coproporphyrin III. Fe-coproporphyrin III + 2 H+ <=> Coproporphyrin III + Fe2+ (R11329, EC 4.99.1.9). Catalysed by protoporphyrin/coproporphyrin ferrochelatase: hemH.
Cob(I)yrinate a,c diamide => Adenosyl cobyrinate a,c diamide. Cob(I)yrinate a,c diamide + ATP <=> Adenosyl cobyrinate a,c diamide + Triphosphate (R05220, EC 2.5.1.17). Catalysed by cob(I)alamin adenosyltransferase: cobO.
Uroporphyrinogen I => Coproporphyrinogen I. Uroporphyrinogen I <=> Coproporphyrinogen I + 4 CO2 (R04972, EC 4.1.1.37). Catalysed by uroporphyrinogen decarboxylase: hemE.
Fe2+ => Fe3+. Oxygen + 4 Fe2+ + 4 H+ <=> 4 Fe3+ + 2 H2O (R00078, EC 1.16.3.1). Catalysed by bacterioferritin: bfr (HHA33_04510).
Heme => Heme O. Heme + H2O + trans,trans-Farnesyl diphosphate <=> Heme O + Diphosphate (R07411, EC 2.5.1.141). Catalysed by heme o synthase: cyoE (HHA33_22215).
Cob(I)alamin => Cobamide coenzyme. ATP + Cob(I)alamin <=> Triphosphate + Cobamide coenzyme (R01492, EC 2.5.1.17). Catalysed by cob(I)alamin adenosyltransferase: cobO.
L-Threonine => L-Threonine O-3-phosphate. L-Threonine + ATP <=> L-Threonine O-3-phosphate + ADP (R06531, EC 2.7.1.177). Catalysed by L-threonine kinase: HHA33_11170.
L-Threonine O-3-phosphate => D-1-Aminopropan-2-ol O-phosphate. L-Threonine O-3-phosphate <=> D-1-Aminopropan-2-ol O-phosphate + CO2 (R06530, EC 4.1.1.81). Catalysed by threonine-phosphate decarboxylase: HHA33_20440.
Cobinamide => Adenosyl cobinamide. ATP + Cobinamide <=> Triphosphate + Adenosyl cobinamide (R07268, EC 2.5.1.17). Catalysed by cob(I)alamin adenosyltransferase: cobO.

## Modules complete in this genome
Heme biosynthesis, plants and bacteria, glutamate => heme (M00121)
Cobalamin biosynthesis, cobyrinate a,c-diamide => cobalamin (M00122)
Siroheme biosynthesis, glutamyl-tRNA => siroheme (M00846)
